Organism: Polynucleobacter cosmopolitanus. Proteins placed by automatic annotation (unreviewed entries).

Sub-pathway: (S)-malate from isocitrate
Step 2 of 2: malate synthase (EC 2.3.3.9). Genes: AOC33_05715 (A0A229FSG7)
  glyoxylate + acetyl-CoA + H2O = (S)-malate + CoA + H(+) [RHEA:18181]

Pathway: glyoxylate cycle (carbohydrate metabolism) in Polynucleobacter cosmopolitanus.
